Pathway: Fatty acid degradation - Paenibacillus baekrokdamisoli
KEGG pathway pbk00071
Organism: Paenibacillus baekrokdamisoli (Prokaryotes > Bacteria > Bacilli > Paenibacillus)
Derived from the reference map by orthology, which does not show that the pathway is active here.
Class: Metabolism > Lipid metabolism

## Reactions
  (S)-3-Hydroxyhexadecanoyl-CoA <=> 3-Oxopalmitoyl-CoA. (S)-3-Hydroxyhexadecanoyl-CoA + NAD+ <=> 3-Oxopalmitoyl-CoA + NADH + H+ (R04737, EC 1.1.1.35). Catalysed by 3-hydroxyacyl-CoA dehydrogenase: fadN (Back11_40870).
  3-Oxopalmitoyl-CoA <=> Tetradecanoyl-CoA + Acetyl-CoA. Tetradecanoyl-CoA + Acetyl-CoA <=> CoA + 3-Oxopalmitoyl-CoA (R03991, EC 2.3.1.16). Catalysed by acetyl-CoA acyltransferase: fadA (Back11_40860).
  (S)-3-Hydroxytetradecanoyl-CoA <=> 3-Oxotetradecanoyl-CoA. (S)-3-Hydroxytetradecanoyl-CoA + NAD+ <=> 3-Oxotetradecanoyl-CoA + NADH (R04739, EC 1.1.1.35). Catalysed by 3-hydroxyacyl-CoA dehydrogenase: fadN.
  3-Oxotetradecanoyl-CoA <=> Lauroyl-CoA + Acetyl-CoA. Lauroyl-CoA + Acetyl-CoA <=> CoA + 3-Oxotetradecanoyl-CoA (R03858, EC 2.3.1.16). Catalysed by acetyl-CoA acyltransferase: fadA.
  (S)-3-Hydroxydodecanoyl-CoA <=> 3-Oxododecanoyl-CoA. (S)-3-Hydroxydodecanoyl-CoA + NAD+ <=> 3-Oxododecanoyl-CoA + NADH + H+ (R04741, EC 1.1.1.35). Catalysed by 3-hydroxyacyl-CoA dehydrogenase: fadN.
  3-Oxododecanoyl-CoA <=> Decanoyl-CoA + Acetyl-CoA. Decanoyl-CoA + Acetyl-CoA <=> CoA + 3-Oxododecanoyl-CoA (R04742, EC 2.3.1.16). Catalysed by acetyl-CoA acyltransferase: fadA.
  (S)-Hydroxydecanoyl-CoA <=> 3-Oxodecanoyl-CoA. (S)-Hydroxydecanoyl-CoA + NAD+ <=> 3-Oxodecanoyl-CoA + NADH + H+ (R04743, EC 1.1.1.35). Catalysed by 3-hydroxyacyl-CoA dehydrogenase: fadN.
  3-Oxodecanoyl-CoA <=> Octanoyl-CoA + Acetyl-CoA. Octanoyl-CoA + Acetyl-CoA <=> CoA + 3-Oxodecanoyl-CoA (R03778, EC 2.3.1.16). Catalysed by acetyl-CoA acyltransferase: fadA.
  (S)-3-Hydroxyoctanoyl-CoA <=> 3-Oxooctanoyl-CoA. (S)-3-Hydroxyoctanoyl-CoA + NAD+ <=> 3-Oxooctanoyl-CoA + NADH + H+ (R04745, EC 1.1.1.35). Catalysed by 3-hydroxyacyl-CoA dehydrogenase: fadN.
  3-Oxooctanoyl-CoA <=> Hexanoyl-CoA + Acetyl-CoA. Hexanoyl-CoA + Acetyl-CoA <=> CoA + 3-Oxooctanoyl-CoA (R04747, EC 2.3.1.16). Catalysed by acetyl-CoA acyltransferase: fadA.
  Hexanoyl-CoA => trans-Hex-2-enoyl-CoA. Hexanoyl-CoA + FAD <=> trans-Hex-2-enoyl-CoA + FADH2 (R04751, EC 1.3.8.1). Catalysed by butyryl-CoA dehydrogenase: Back11_35810.
  (S)-Hydroxyhexanoyl-CoA <=> 3-Oxohexanoyl-CoA. (S)-Hydroxyhexanoyl-CoA + NAD+ <=> 3-Oxohexanoyl-CoA + NADH + H+ (R04748, EC 1.1.1.35). Catalysed by 3-hydroxyacyl-CoA dehydrogenase: fadN.
  3-Oxohexanoyl-CoA <=> Butanoyl-CoA + Acetyl-CoA. Acetyl-CoA + Butanoyl-CoA <=> CoA + 3-Oxohexanoyl-CoA (R01177, EC 2.3.1.16, 2.3.1.9). Catalysed by acetyl-CoA C-acetyltransferase: Back11_30830, atoB (Back11_35800); acetyl-CoA acyltransferase: fadA.
  Butanoyl-CoA => Crotonoyl-CoA. Butanoyl-CoA + FAD <=> FADH2 + Crotonoyl-CoA (R01175, EC 1.3.8.1). Catalysed by butyryl-CoA dehydrogenase: Back11_35810.
  (S)-3-Hydroxybutanoyl-CoA <=> Acetoacetyl-CoA. (S)-3-Hydroxybutanoyl-CoA + NAD+ <=> Acetoacetyl-CoA + NADH + H+ (R01975, EC 1.1.1.35). Catalysed by 3-hydroxyacyl-CoA dehydrogenase: fadN.
  Acetoacetyl-CoA <=> Acetyl-CoA. 2 Acetyl-CoA <=> CoA + Acetoacetyl-CoA (R00238, EC 2.3.1.16, 2.3.1.9). Catalysed by acetyl-CoA C-acetyltransferase: Back11_30830, atoB; acetyl-CoA acyltransferase: fadA.
  Hexadecanoic acid <=> Palmitoyl-CoA. ATP + Hexadecanoic acid + CoA <=> AMP + Palmitoyl-CoA + Diphosphate (R01280, EC 6.2.1.3). Catalysed by long-chain-fatty-acid---CoA ligase: fadD (Back11_39330), lcfA (Back11_40840).
  Primary alcohol <=> Aldehyde. Primary alcohol + NAD+ <=> Aldehyde + NADH + H+ (R00623, EC 1.1.1.1). Catalysed by acetaldehyde dehydrogenase / alcohol dehydrogenase: Back11_61890.

## Modules complete in this genome
  beta-Oxidation, acyl-CoA synthesis (M00086)
